GDP-L-fucose biosynthesis via de novo pathway in Maribacter orientalis

Class: Nucleotide-sugar biosynthesis. Proteins placed by automatic annotation (unreviewed entries).

Sub-pathway: GDP-L-fucose from GDP-alpha-D-mannose
Step 2 of 2: GDP-L-fucose synthase (EC 1.1.1.271). Genes: fcl (SAMN04488008_103107, A0A1H7N813)
  GDP-beta-L-fucose + NADP(+) = GDP-4-dehydro-alpha-D-rhamnose + NADPH + H(+) [RHEA:18885]
